Organism: Caloranaerobacter azorensis DSM 13643. Proteins placed by automatic annotation (unreviewed entries).

Sub-pathway: CTP from cytidine
Step 1 of 3: uridine/cytidine kinase (EC 2.7.1.48). Genes: udk (SAMN02745135_00369, A0A1M5RW59)
  uridine + ATP = UMP + ADP + H(+) [RHEA:16825]
  cytidine + ATP = CMP + ADP + H(+) [RHEA:24674]

Pathway: CTP biosynthesis via salvage pathway (pyrimidine metabolism) in Caloranaerobacter azorensis DSM 13643.
